Pathway: Valine, leucine and isoleucine degradation - Burkholderia oklahomensis EO147
KEGG pathway bok00280
Organism: Burkholderia oklahomensis EO147 (Prokaryotes > Bacteria > Betaproteobacteria > Burkholderia)
The steps and any description are KEGG's general ones. This genome's genes are matched to them by orthology.
Class: Metabolism > Amino acid metabolism

Leucine degradation, leucine => acetoacetate + acetyl-CoA (module M00036, complete in this genome)
(1) L-Leucine <=> 4-Methyl-2-oxopentanoate. L-Leucine + 2-Oxoglutarate <=> 4-Methyl-2-oxopentanoate + L-Glutamate (R01090, EC 2.6.1.42). Catalysed by branched-chain amino acid aminotransferase: ilvE (DM82_186), ilvE (DM82_6082).
(2) 4-Methyl-2-oxopentanoate + Enzyme N6-(lipoyl)lysine => [Dihydrolipoyllysine-residue (2-methylpropanoyl)transferase] S-(3-methylbutanoyl)dihydrolipoyllysine. 4-Methyl-2-oxopentanoate + Thiamin diphosphate <=> 3-Methyl-1-hydroxybutyl-ThPP + CO2 (R07601, EC 1.2.4.4). Catalysed by 2-oxoisovalerate dehydrogenase E1 component subunit alpha: pdhA (DM82_3777), bkdA1 (DM82_4058); 2-oxoisovalerate dehydrogenase E1 component subunit beta: DM82_3776, bkdA2 (DM82_4059). Then: 3-Methyl-1-hydroxybutyl-ThPP + Enzyme N6-(lipoyl)lysine <=> [Dihydrolipoyllysine-residue (2-methylpropanoyl)transferase] S-(3-methylbutanoyl)dihydrolipoyllysine + Thiamin diphosphate (R07602, EC 1.2.4.4). Catalysed by 2-oxoisovalerate dehydrogenase E1 component subunit alpha: pdhA, bkdA1; 2-oxoisovalerate dehydrogenase E1 component subunit beta: DM82_3776, bkdA2.
(3) [Dihydrolipoyllysine-residue (2-methylpropanoyl)transferase] S-(3-methylbutanoyl)dihydrolipoyllysine => 3-Methylbutanoyl-CoA + Enzyme N6-(dihydrolipoyl)lysine. 3-Methylbutanoyl-CoA + Enzyme N6-(dihydrolipoyl)lysine <=> CoA + [Dihydrolipoyllysine-residue (2-methylpropanoyl)transferase] S-(3-methylbutanoyl)dihydrolipoyllysine (R04097, EC 2.3.1.168). Catalysed by 2-oxoisovalerate dehydrogenase E2 component (dihydrolipoyl transacylase): DM82_3775, bkdB (DM82_4060).
(4) Enzyme N6-(dihydrolipoyl)lysine => Enzyme N6-(lipoyl)lysine. Enzyme N6-(dihydrolipoyl)lysine + NAD+ <=> Enzyme N6-(lipoyl)lysine + NADH + H+ (R07618, EC 1.8.1.4). Catalysed by dihydrolipoyl dehydrogenase: lpdA (DM82_1037), lpdA (DM82_1902), lpdA (DM82_4061).
(5) From the product of step 3: 3-Methylbutanoyl-CoA => 3-Methylcrotonyl-CoA. 3-Methylbutanoyl-CoA + FAD <=> 3-Methylcrotonyl-CoA + FADH2 (R04095, EC 1.3.8.4, 1.3.8.7). Catalysed by acyl-CoA dehydrogenase: DM82_1290, DM82_3697, DM82_40, DM82_6133, DM82_6347, DM82_647, DM82_901; isovaleryl-CoA dehydrogenase: DM82_5595.
(6) 3-Methylcrotonyl-CoA => 3-Methylglutaconyl-CoA. ATP + 3-Methylcrotonyl-CoA + HCO3- <=> ADP + Orthophosphate + 3-Methylglutaconyl-CoA (R04138, EC 6.4.1.4). Catalysed by 3-methylcrotonyl-CoA carboxylase alpha subunit: DM82_5592; 3-methylcrotonyl-CoA carboxylase beta subunit: DM82_5594.
(7) 3-Methylglutaconyl-CoA <=> (S)-3-Hydroxy-3-methylglutaryl-CoA. (S)-3-Hydroxy-3-methylglutaryl-CoA <=> 3-Methylglutaconyl-CoA + H2O (R02085, EC 4.2.1.18). Catalysed by methylglutaconyl-CoA hydratase: DM82_5593.
(8) (S)-3-Hydroxy-3-methylglutaryl-CoA => Acetoacetate. (S)-3-Hydroxy-3-methylglutaryl-CoA <=> Acetyl-CoA + Acetoacetate (R01360, EC 4.1.3.4). Catalysed by hydroxymethylglutaryl-CoA lyase: DM82_3554.

Further reactions
- 3-Methyl-2-oxobutanoic acid + Thiamin diphosphate => 2-Methyl-1-hydroxypropyl-ThPP. 3-Methyl-2-oxobutanoic acid + Thiamin diphosphate <=> 2-Methyl-1-hydroxypropyl-ThPP + CO2 (R07599, EC 1.2.4.4). Catalysed by 2-oxoisovalerate dehydrogenase E1 component subunit alpha: pdhA, bkdA1; 2-oxoisovalerate dehydrogenase E1 component subunit beta: DM82_3776, bkdA2.
- 2-Methyl-1-hydroxypropyl-ThPP + Enzyme N6-(lipoyl)lysine <=> [Dihydrolipoyllysine-residue (2-methylpropanoyl)transferase] S-(2-methylpropanoyl)dihydrolipoyllysine + Thiamin diphosphate (R07600, EC 1.2.4.4). Catalysed by 2-oxoisovalerate dehydrogenase E1 component subunit alpha: pdhA, bkdA1; 2-oxoisovalerate dehydrogenase E1 component subunit beta: DM82_3776, bkdA2.
- (S)-3-Methyl-2-oxopentanoic acid + Thiamin diphosphate => 2-Methyl-1-hydroxybutyl-ThPP. (S)-3-Methyl-2-oxopentanoic acid + Thiamin diphosphate <=> 2-Methyl-1-hydroxybutyl-ThPP + CO2 (R07603, EC 1.2.4.4). Catalysed by 2-oxoisovalerate dehydrogenase E1 component subunit alpha: pdhA, bkdA1; 2-oxoisovalerate dehydrogenase E1 component subunit beta: DM82_3776, bkdA2.
- Enzyme N6-(lipoyl)lysine + 2-Methyl-1-hydroxybutyl-ThPP => [Dihydrolipoyllysine-residue (2-methylpropanoyl)transferase] S-(2-methylbutanoyl)dihydrolipoyllysine + Thiamin diphosphate. 2-Methyl-1-hydroxybutyl-ThPP + Enzyme N6-(lipoyl)lysine <=> [Dihydrolipoyllysine-residue (2-methylpropanoyl)transferase] S-(2-methylbutanoyl)dihydrolipoyllysine + Thiamin diphosphate (R07604, EC 1.2.4.4). Catalysed by 2-oxoisovalerate dehydrogenase E1 component subunit alpha: pdhA, bkdA1; 2-oxoisovalerate dehydrogenase E1 component subunit beta: DM82_3776, bkdA2.
- [Dihydrolipoyllysine-residue (2-methylpropanoyl)transferase] S-(2-methylbutanoyl)dihydrolipoyllysine => (S)-2-Methylbutanoyl-CoA + Enzyme N6-(dihydrolipoyl)lysine. (S)-2-Methylbutanoyl-CoA + Enzyme N6-(dihydrolipoyl)lysine <=> CoA + [Dihydrolipoyllysine-residue (2-methylpropanoyl)transferase] S-(2-methylbutanoyl)dihydrolipoyllysine (R03174, EC 2.3.1.168). Catalysed by 2-oxoisovalerate dehydrogenase E2 component (dihydrolipoyl transacylase): DM82_3775, bkdB.
- (S)-2-Methylbutanoyl-CoA => 2-Methylbut-2-enoyl-CoA. (S)-2-Methylbutanoyl-CoA + Acceptor <=> 2-Methylbut-2-enoyl-CoA + Reduced acceptor (R03172, EC 1.3.8.7). Catalysed by acyl-CoA dehydrogenase: DM82_1290, DM82_3697, DM82_40, DM82_6133, DM82_6347, DM82_647, DM82_901.
- 2-Methylbut-2-enoyl-CoA => (2S,3S)-3-Hydroxy-2-methylbutanoyl-CoA. (2S,3S)-3-Hydroxy-2-methylbutanoyl-CoA <=> 2-Methylbut-2-enoyl-CoA + H2O (R04204, EC 4.2.1.17). Catalysed by enoyl-CoA hydratase: DM82_2716; 3-hydroxyacyl-CoA dehydrogenase / enoyl-CoA hydratase / 3-hydroxybutyryl-CoA epimerase: DM82_3222.
- (2S,3S)-3-Hydroxy-2-methylbutanoyl-CoA <=> 2-Methylacetoacetyl-CoA. (2S,3S)-3-Hydroxy-2-methylbutanoyl-CoA + NAD+ <=> 2-Methylacetoacetyl-CoA + NADH + H+ (R04203, EC 1.1.1.35). Catalysed by 3-hydroxyacyl-CoA dehydrogenase / enoyl-CoA hydratase / 3-hydroxybutyryl-CoA epimerase: DM82_3222.
- 2-Methylacetoacetyl-CoA => Propanoyl-CoA + Acetyl-CoA. Propanoyl-CoA + Acetyl-CoA <=> CoA + 2-Methylacetoacetyl-CoA (R00927, EC 2.3.1.16). Catalysed by acetyl-CoA acyltransferase: DM82_1595, DM82_78.
- Acetyl-CoA <=> Acetoacetyl-CoA. 2 Acetyl-CoA <=> CoA + Acetoacetyl-CoA (R00238, EC 2.3.1.16, 2.3.1.9). Catalysed by acetyl-CoA C-acetyltransferase: DM82_1447, DM82_1469, DM82_1595, DM82_3221, DM82_3586; acetyl-CoA acyltransferase: DM82_1595, DM82_78.
- [Dihydrolipoyllysine-residue (2-methylpropanoyl)transferase] S-(2-methylpropanoyl)dihydrolipoyllysine => 2-Methylpropanoyl-CoA + Enzyme N6-(dihydrolipoyl)lysine. 2-Methylpropanoyl-CoA + Enzyme N6-(dihydrolipoyl)lysine <=> CoA + [Dihydrolipoyllysine-residue (2-methylpropanoyl)transferase] S-(2-methylpropanoyl)dihydrolipoyllysine (R02662, EC 2.3.1.168). Catalysed by 2-oxoisovalerate dehydrogenase E2 component (dihydrolipoyl transacylase): DM82_3775, bkdB.
- 2-Methylpropanoyl-CoA => 2-Methylprop-2-enoyl-CoA. 2-Methylpropanoyl-CoA + Acceptor <=> 2-Methylprop-2-enoyl-CoA + Reduced acceptor (R02661, EC 1.3.8.7). Catalysed by acyl-CoA dehydrogenase: DM82_1290, DM82_3697, DM82_40, DM82_6133, DM82_6347, DM82_647, DM82_901.
- 2-Methylprop-2-enoyl-CoA => (S)-3-Hydroxyisobutyryl-CoA. 2-Methylprop-2-enoyl-CoA + H2O <=> (S)-3-Hydroxyisobutyryl-CoA (R04224, EC 4.2.1.17). Catalysed by enoyl-CoA hydratase: DM82_2716; 3-hydroxyacyl-CoA dehydrogenase / enoyl-CoA hydratase / 3-hydroxybutyryl-CoA epimerase: DM82_3222.
- (S)-3-Hydroxyisobutyrate <=> (S)-Methylmalonate semialdehyde. (S)-3-Hydroxyisobutyrate + NAD+ <=> (S)-Methylmalonate semialdehyde + NADH + H+ (R05066, EC 1.1.1.31). Catalysed by 3-hydroxyisobutyrate dehydrogenase: DM82_4068, mmsB (DM82_4715).
- (S)-Methylmalonate semialdehyde => Methylmalonate. (S)-Methylmalonate semialdehyde + NAD+ + H2O <=> Methylmalonate + NADH + H+ (R03869, EC 1.2.1.3). Catalysed by aldehyde dehydrogenase (NAD+): DM82_1437, DM82_450.
- 3-Methylcrotonyl-CoA <=> 3-Hydroxyisovaleryl-CoA. 3-Hydroxyisovaleryl-CoA <=> 3-Methylcrotonyl-CoA + H2O (R04137, EC 4.2.1.17). Catalysed by enoyl-CoA hydratase: DM82_2716; 3-hydroxyacyl-CoA dehydrogenase / enoyl-CoA hydratase / 3-hydroxybutyryl-CoA epimerase: DM82_3222.
- Acetoacetate <=> Acetoacetyl-CoA. Succinyl-CoA + Acetoacetate <=> Succinate + Acetoacetyl-CoA (R00410, EC 2.8.3.5). Catalysed by 3-oxoacid CoA-transferase subunit A: DM82_987; 3-oxoacid CoA-transferase subunit B: DM82_988.
- L-Valine <=> 3-Methyl-2-oxobutanoic acid. L-Valine + 2-Oxoglutarate <=> 3-Methyl-2-oxobutanoic acid + L-Glutamate (R01214, EC 2.6.1.42). Catalysed by branched-chain amino acid aminotransferase: ilvE.
- 2-Methyl-3-oxopropanoate => Propanoyl-CoA. 2-Methyl-3-oxopropanoate + CoA + NAD+ <=> Propanoyl-CoA + CO2 + NADH + H+ (R00922, EC 1.2.1.27). Catalysed by malonate-semialdehyde dehydrogenase (acetylating) / methylmalonate-semialdehyde dehydrogenase: mmsA (DM82_3145), mmsA (DM82_4714), mmsA (DM82_4845).
- L-Isoleucine <=> (S)-3-Methyl-2-oxopentanoic acid. L-Isoleucine + 2-Oxoglutarate <=> (S)-3-Methyl-2-oxopentanoic acid + L-Glutamate (R02199, EC 2.6.1.42). Catalysed by branched-chain amino acid aminotransferase: ilvE.
- L-3-Aminoisobutanoate <=> (S)-Methylmalonate semialdehyde. L-Alanine + (S)-Methylmalonate semialdehyde <=> Pyruvate + L-3-Aminoisobutanoate (R04187, EC 2.6.1.18). Catalysed by beta-alanine--pyruvate transaminase: DM82_2311, DM82_4844.

Compounds on the reference map, across all species
Acetyl-CoA; Thiamin diphosphate; Succinyl-CoA; Propanoyl-CoA; L-Leucine; 3-Methyl-2-oxobutanoic acid; Acetoacetate; L-Valine; 4-Methyl-2-oxopentanoate; Acetoacetyl-CoA; 2-Methyl-3-oxopropanoate; (S)-3-Hydroxy-3-methylglutaryl-CoA; L-Isoleucine; 2-Methylpropanoyl-CoA; (S)-3-Methyl-2-oxopentanoic acid; (S)-Methylmalonyl-CoA; (R)-3-Amino-2-methylpropanoate; (R)-Methylmalonyl-CoA; Methylmalonate; 3-Methylbutanoyl-CoA; 3-Methylcrotonyl-CoA; 3-Methylglutaconyl-CoA; L-3-Aminoisobutanoate; 2-Methylacetoacetyl-CoA; 2-Methylbut-2-enoyl-CoA; 2-Methylprop-2-enoyl-CoA; (2S,3S)-3-Hydroxy-2-methylbutanoyl-CoA; Branched chain fatty acid; 3-Hydroxyisovaleryl-CoA; (S)-3-Hydroxyisobutyryl-CoA; (S)-3-Hydroxyisobutyrate; (S)-Methylmalonate semialdehyde; Enzyme N6-(lipoyl)lysine; Enzyme N6-(dihydrolipoyl)lysine; 3-Methyl-1-hydroxybutyl-ThPP; [Dihydrolipoyllysine-residue (2-methylpropanoyl)transferase] S-(3-methylbutanoyl)dihydrolipoyllysine; 2-Methyl-1-hydroxypropyl-ThPP; [Dihydrolipoyllysine-residue (2-methylpropanoyl)transferase] S-(2-methylpropanoyl)dihydrolipoyllysine; 2-Methyl-1-hydroxybutyl-ThPP; [Dihydrolipoyllysine-residue (2-methylpropanoyl)transferase] S-(2-methylbutanoyl)dihydrolipoyllysine; (S)-2-Methylbutanoyl-CoA; 3-Hydroxyisovalerate

Modules complete in this genome
- Leucine degradation, leucine => acetoacetate + acetyl-CoA (M00036)

Related pathways
- Citrate cycle (TCA cycle); Pyrimidine metabolism; Valine, leucine and isoleucine biosynthesis; Propanoate metabolism; Terpenoid backbone biosynthesis
